Pathway: Methane metabolism - Mycolicibacterium pallens
KEGG pathway mpae00680
Organism: Mycolicibacterium pallens (Prokaryotes > Bacteria > Actinomycetota > Mycolicibacterium)
The steps and any description are KEGG's general ones. This genome's genes are matched to them by orthology.
Class: Metabolism > Energy metabolism

Serine biosynthesis, glycerate-3P => serine (module M00020, complete in this genome)
1. 3-Phospho-D-glycerate => 3-Phosphonooxypyruvate. 3-Phospho-D-glycerate + NAD+ <=> 3-Phosphonooxypyruvate + NADH + H+ (R01513, EC 1.1.1.95). Catalysed by D-3-phosphoglycerate dehydrogenase / 2-oxoglutarate reductase: serA (K0O64_10050).
2. 3-Phosphonooxypyruvate => O-Phospho-L-serine. O-Phospho-L-serine + 2-Oxoglutarate <=> 3-Phosphonooxypyruvate + L-Glutamate (R04173, EC 2.6.1.52). Catalysed by phosphoserine aminotransferase: serC (K0O64_24325).
3. O-Phospho-L-serine => L-Serine. O-Phospho-L-serine + H2O <=> L-Serine + Orthophosphate (R00582, EC 3.1.3.3). Catalysed by phosphoserine phosphatase: serB (K0O64_09480).

F420 biosynthesis, archaea (module M00378, partly present)
1. 5-Amino-6-(1-D-ribitylamino)uracil => 5-Amino-5-(4-hydroxybenzyl)-6-(D-ribitylimino)-5,6-dihydrouracil. 5-Amino-6-(1-D-ribitylamino)uracil + L-Tyrosine + S-Adenosyl-L-methionine <=> 5-Amino-5-(4-hydroxybenzyl)-6-(D-ribitylimino)-5,6-dihydrouracil + Iminoglycine + L-Methionine + 5'-Deoxyadenosine (R12161, EC 2.5.1.147). Catalysed by FO synthase: K0O64_22840.
2. 5-Amino-5-(4-hydroxybenzyl)-6-(D-ribitylimino)-5,6-dihydrouracil => 7,8-Didemethyl-8-hydroxy-5-deazariboflavin. 5-Amino-5-(4-hydroxybenzyl)-6-(D-ribitylimino)-5,6-dihydrouracil + S-Adenosyl-L-methionine <=> 7,8-Didemethyl-8-hydroxy-5-deazariboflavin + Ammonia + L-Methionine + 5'-Deoxyadenosine (R12162, EC 4.3.1.32). Catalysed by FO synthase: K0O64_22840.
3. New starting compound: (2S)-2-Phospholactate => (2S)-Lactyl-2-diphospho-5'-guanosine. (2S)-2-Phospholactate + GTP <=> (2S)-Lactyl-2-diphospho-5'-guanosine + Diphosphate (R09397, EC 2.7.7.68). Catalysed by 2-phospho-L-lactate/phosphoenolpyruvate guanylyltransferase: cofC (K0O64_10120).
4. (2S)-Lactyl-2-diphospho-5'-guanosine + 7,8-Didemethyl-8-hydroxy-5-deazariboflavin => Coenzyme F420-0. 7,8-Didemethyl-8-hydroxy-5-deazariboflavin + (2S)-Lactyl-2-diphospho-5'-guanosine <=> Coenzyme F420-0 + GMP (R09398, EC 2.7.8.28). Catalysed by LPPG:FO 2-phospho-L-lactate transferase: cofD (K0O64_07425).
5. Coenzyme F420-0 => Coenzyme F420-1. Coenzyme F420-0 + GTP + L-Glutamate <=> Coenzyme F420-1 + GDP + Orthophosphate (R09399, EC 6.3.2.31). Catalysed by dehydro coenzyme F420 reductase / coenzyme F420-0:L-glutamate ligase / coenzyme F420-1:gamma-L-glutamate ligase: K0O64_07420.
6. Coenzyme F420-1 => Coenzyme F420. Coenzyme F420-1 + GTP + L-Glutamate <=> Coenzyme F420 + GDP + Orthophosphate (R09400, EC 6.3.2.34). Catalysed by dehydro coenzyme F420 reductase / coenzyme F420-0:L-glutamate ligase / coenzyme F420-1:gamma-L-glutamate ligase: K0O64_07420.

Formaldehyde assimilation, ribulose monophosphate pathway (module M00345, partly present)
1. D-Ribulose 5-phosphate + Formaldehyde => D-arabino-Hex-3-ulose 6-phosphate. Reaction R05338. No gene is listed for this step.
2. D-arabino-Hex-3-ulose 6-phosphate => D-Fructose 6-phosphate. Reaction R05339. No gene is listed for this step.
3. D-Fructose 6-phosphate => D-Fructose 1,6-bisphosphate. ATP + D-Fructose 6-phosphate <=> ADP + D-Fructose 1,6-bisphosphate (R00756, EC 2.7.1.11). Catalysed by 6-phosphofructokinase 2: K0O64_11850; ATP-dependent phosphofructokinase / diphosphate-dependent phosphofructokinase: K0O64_09640.
4. D-Fructose 1,6-bisphosphate <=> D-Glyceraldehyde 3-phosphate. D-Fructose 1,6-bisphosphate <=> Glycerone phosphate + D-Glyceraldehyde 3-phosphate (R01068, EC 4.1.2.13). Catalysed by fructose-bisphosphate aldolase, class I: K0O64_06715, K0O64_09695; fructose-bisphosphate aldolase, class II: fbaA (K0O64_02620).

Further reactions
  Glycine => L-Serine. 5,10-Methylenetetrahydrofolate + Glycine + H2O <=> Tetrahydrofolate + L-Serine (R00945, EC 2.1.2.1). Catalysed by glycine hydroxymethyltransferase: K0O64_05925.
  2-Phospho-D-glycerate <=> Phosphoenolpyruvate. 2-Phospho-D-glycerate <=> Phosphoenolpyruvate + H2O (R00658, EC 4.2.1.11). Catalysed by enolase 1/2/3: eno (K0O64_23120).
  Phosphoenolpyruvate => Oxaloacetate. Orthophosphate + Oxaloacetate <=> H2O + Phosphoenolpyruvate + CO2 (R00345, EC 4.1.1.31). Catalysed by phosphoenolpyruvate carboxylase: ppc (K0O64_13225).
  5,10-Methylenetetrahydromethanopterin => 5-Methyl-5,6,7,8-tetrahydromethanopterin. 5,10-Methylenetetrahydromethanopterin + Reduced coenzyme F420 <=> 5-Methyl-5,6,7,8-tetrahydromethanopterin + Coenzyme F420 (R04464, EC 1.5.98.2). Catalysed by 5,10-methylenetetrahydromethanopterin reductase: K0O64_15015.
  Acetate <=> Acetyl phosphate. ATP + Acetate <=> ADP + Acetyl phosphate (R00315, EC 2.7.2.1). Catalysed by acetate kinase: K0O64_02955.
  Acetyl phosphate <=> Acetyl-CoA. Acetyl-CoA + Orthophosphate <=> CoA + Acetyl phosphate (R00230, EC 2.3.1.8). Catalysed by phosphate acetyltransferase: pta (K0O64_02950).
  Acetate <=> Acetyl-CoA. ATP + Acetate + CoA <=> AMP + Diphosphate + Acetyl-CoA (R00235, EC 6.2.1.1). Catalysed by acetyl-CoA synthetase: acsA (K0O64_11950), acs (K0O64_26525).
  D-Fructose 1,6-bisphosphate => D-Fructose 6-phosphate. D-Fructose 1,6-bisphosphate + H2O <=> D-Fructose 6-phosphate + Orthophosphate (R00762, EC 3.1.3.11). Catalysed by fructose-1,6-bisphosphatase I / sedoheptulose-1,7-bisphosphatase: K0O64_09860; fructose-1,6-bisphosphatase II: glpX (K0O64_05960).
  L-Serine => 5,10-Methylenetetrahydromethanopterin. L-Serine + 5,6,7,8-Tetrahydromethanopterin <=> 5,10-Methylenetetrahydromethanopterin + Glycine + H2O (R09099, EC 2.1.2.1). Catalysed by glycine hydroxymethyltransferase: K0O64_05925.
  2-Phospho-D-glycerate <=> 3-Phospho-D-glycerate (R01518, EC 5.4.2.11). Catalysed by 2,3-bisphosphoglycerate-dependent phosphoglycerate mutase: K0O64_03625.
  Phosphoenolpyruvate => Enolpyruvoyl-2-diphospho-5'-guanosine. Phosphoenolpyruvate + GTP <=> Enolpyruvoyl-2-diphospho-5'-guanosine + Diphosphate (R12646, EC 2.7.7.105). Catalysed by 2-phospho-L-lactate/phosphoenolpyruvate guanylyltransferase: cofC.
  Enolpyruvoyl-2-diphospho-5'-guanosine + 7,8-Didemethyl-8-hydroxy-5-deazariboflavin => Dehydro coenzyme F420-0. Enolpyruvoyl-2-diphospho-5'-guanosine + 7,8-Didemethyl-8-hydroxy-5-deazariboflavin <=> GMP + Dehydro coenzyme F420-0 (R12648, EC 2.7.8.28). Catalysed by LPPG:FO 2-phospho-L-lactate transferase: cofD.
  Dehydro coenzyme F420-0 => Coenzyme F420-0. Coenzyme F420-0 + FMN <=> Dehydro coenzyme F420-0 + Reduced FMN (R12720, EC 1.3.8.17). Catalysed by dehydro coenzyme F420 reductase / coenzyme F420-0:L-glutamate ligase / coenzyme F420-1:gamma-L-glutamate ligase: K0O64_07420.
  Formate => CO2. Formate + NAD+ <=> H+ + CO2 + NADH (R00519, EC 1.17.1.9). Catalysed by formate dehydrogenase major subunit: K0O64_11755; formate dehydrogenase iron-sulfur subunit: K0O64_11760.
  Acetyl-CoA => Pyruvate. 2 Reduced ferredoxin + Acetyl-CoA + CO2 + 2 H+ <=> 2 Oxidized ferredoxin + Pyruvate + CoA (R01196, EC 1.2.7.1). Catalysed by pyruvate ferredoxin oxidoreductase alpha subunit: K0O64_20135; pyruvate ferredoxin oxidoreductase beta subunit: K0O64_20140; pyruvate ferredoxin oxidoreductase gamma subunit: K0O64_20130.
  Pyruvate => Phosphoenolpyruvate. ATP + Pyruvate + H2O <=> AMP + Phosphoenolpyruvate + Orthophosphate (R00199, EC 2.7.9.2). Catalysed by pyruvate, water dikinase: ppsA (K0O64_11830).
  S-(Hydroxymethyl)glutathione => S-Formylglutathione. S-(Hydroxymethyl)glutathione + NAD+ <=> S-Formylglutathione + NADH + H+ (R06983, EC 1.1.1.284). Catalysed by S-(hydroxymethyl)glutathione dehydrogenase / alcohol dehydrogenase: K0O64_25455.
  Methylamine => N-Methyl-L-glutamate. Methylamine + L-Glutamate <=> Ammonia + N-Methyl-L-glutamate (R01586, EC 2.1.1.21). Catalysed by methylamine---glutamate N-methyltransferase subunit A: K0O64_26930; methylamine---glutamate N-methyltransferase subunit B: K0O64_26935; methylamine---glutamate N-methyltransferase subunit C: K0O64_26940.

Modules complete in this genome
  Serine biosynthesis, glycerate-3P => serine (M00020)
